Folate metabolism in Prevotella disiens FB035 09AN
Subsystem of AGORA2 Prevotella disiens FB035 09AN, a genome-scale metabolic model of Prevotella disiens FB035 09AN, version 2.01. It holds 30 reactions and 23 genes.
Reactions are grouped by the subsystem they have in other AGORA2 strains.

reaction | equation | compartment | EC | gene rule | PMID
4-amino-4-deoxychorismate synthase | chorismate + L-glutamine → 4-amino-4-deoxychorismate + L-glutamate | cytoplasm | 2.6.1.85 | 866771.4.101_22.peg or 866771.4.1891_21.peg | -
4-aminobenzoate synthase | 4-amino-4-deoxychorismate → 4-Aminobenzoate + proton + Pyruvate | cytoplasm | 4.1.3.38 | 866771.4.100.peg | -
dihydropteroate synthase | 2-Amino-4-hydroxy-6-hydroxymethyl-7,8-dihydropteridine + 4-Aminobenzoate → Dihydropteroate + Water | cytoplasm | 2.5.1.15 | g.3459.peg.904 | -
dihydrofolate synthase | ATP + Dihydropteroate + L-glutamate → ADP + 7,8-Dihydrofolate + proton + hydrogenphosphate | cytoplasm | 6.3.2.12 | 866771.4.211_11_19.peg | -
dihydrofolate reductase | 7,8-Dihydrofolate + Nicotinamide adenine dinucleotide phosphate ⇌ Folate + Nicotinamide adenine dinucleotide phosphate - reduced | cytoplasm | 1.5.1.3 | g.3459.peg.59 | -
Dihydrofolate Reductase | 7,8-Dihydrofolate + proton + Nicotinamide adenine dinucleotide phosphate - reduced ⇌ Nicotinamide adenine dinucleotide phosphate + 5,6,7,8-Tetrahydrofolate | cytoplasm | 1.5.1.3 | 866771.4.1833_12.peg | -
Folylpolyglutamate Synthetase | ATP + 4 L-glutamate + 5,6,7,8-Tetrahydrofolate → pentaglutamyl folate (THF) + ADP + 3 Water + proton + hydrogenphosphate | cytoplasm | 6.3.2.17 | 866771.4.peg.211 | -
TetrahydrofolateL-glutamate gamma-ligase (ADP-forming) | ATP + L-glutamate + 5,6,7,8-Tetrahydrofolate → ADP + proton + hydrogenphosphate + Tetrahydrofolyl-[Glu](2) | cytoplasm | 6.3.2.17 | 866771.4.211_11_19.peg | -
Formate-Tetrahydrofolate Ligase | ATP + Formate + 5,6,7,8-Tetrahydrofolate → 10-Formyltetrahydrofolate + ADP + hydrogenphosphate | cytoplasm | 6.3.2.17 | g.3459.peg.474 | -
Folylpolyglutamate Synthetase (10Fthf) | 10-Formyltetrahydrofolate + ATP + 4 L-glutamate → 10-formyltetrahydrofolate-[Glu](5) + ADP + 3 Water + proton + hydrogenphosphate | cytoplasm | 6.3.2.17 | g.3459.peg.1675 and g.3459.peg.1675 | -
Methenyltetrahydrofolate Cyclohydrolase | Water + 5,10-Methenyltetrahydrofolate ⇌ 10-Formyltetrahydrofolate + proton | cytoplasm | 3.5.4.9 | g.3459.peg.474 or (g.3459.peg.919 and g.3459.peg.919) | -
Glutamate formiminotransferase (EC 2.1.2.5) @ Glutamate formyltransferase | 5-Formiminotetrahydrofolate + L-glutamate ⇌ N-Formimidoyl-L-glutamate + proton + 5,6,7,8-Tetrahydrofolate | cytoplasm | 2.1.2.5 | g.3459.peg.1228 or g.3459.peg.1277 | -
Glycine Cleavage System | Glycine + Nicotinamide adenine dinucleotide + 5,6,7,8-Tetrahydrofolate → Carbon dioxide + 5,10-Methylenetetrahydrofolate + Nicotinamide adenine dinucleotide - reduced + Ammonium | cytoplasm | 2.1.2.10 | g.3459.peg.1880 | -
Methylenetetrahydrofolate Dehydrogenase (NADP) | 5,10-Methylenetetrahydrofolate + Nicotinamide adenine dinucleotide phosphate ⇌ 5,10-Methenyltetrahydrofolate + Nicotinamide adenine dinucleotide phosphate - reduced | cytoplasm | 1.5.1.5 | g.3459.peg.919 and g.3459.peg.919 | -
aminomethyltransferase | 5-formyltetrahydrofolate(2-) + proton ⇌ Water + 5,10-Methenyltetrahydrofolate | cytoplasm | - | g.3459.peg.1880 | -
5-Methyltetrahydrofolate:NAD+ Oxidoreductase / Ec:1.5.1.20 | 5-Methyltetrahydrofolate + Nicotinamide adenine dinucleotide ⇌ 2 proton + 5,10-Methylenetetrahydrofolate + Nicotinamide adenine dinucleotide - reduced | cytoplasm | 1.5.1.20 | - | -
dihydropteroate synthase | 4-Aminobenzoate + 6-hydroxymethyl-dihydropterin pyrophosphate → Dihydropteroate + Diphosphate | cytoplasm | 2.5.1.15 | 866771.4.peg.1247 | -
dihydropteroate synthase | 2-Amino-4-hydroxy-6-hydroxymethyl-7,8-dihydropteridine diphosphate + 4-Aminobenzoate → Dihydropteroate + Diphosphate | cytoplasm | 2.5.1.15 | 866771.4.1247.peg | -
alkaline phosphatase (Dihydroneopterin) | 7,8-dihydroneopterin 3-triphosphate(4-) + 3 Water → Dihydroneopterin + 2 proton + 3 hydrogenphosphate | cytoplasm | 3.1.3.1 | g.3459.peg.1152 | -
dihydroneopterin aldolase | Dihydroneopterin → 2-Amino-4-hydroxy-6-hydroxymethyl-7,8-dihydropteridine + glycolaldehyde | cytoplasm | 4.1.2.25 | 866771.4.616_7.peg | -
2-amino-4-hydroxy-6-hydroxymethyldihydropteridine diphosphokinase | 2-Amino-4-hydroxy-6-hydroxymethyl-7,8-dihydropteridine + ATP → 2-Amino-4-hydroxy-6-hydroxymethyl-7,8-dihydropteridine diphosphate + AMP + proton | cytoplasm | 2.7.6.3 | 866771.4.597.peg | -
dihydroneopterin aldolase | Dihydroneopterin → 6-hydroxymethyl dihydropterin + glycolaldehyde | cytoplasm | 4.1.2.25 | 866771.4.peg.616 | -
6-hydroxymethyl-dihydropterin pyrophosphokinase | 6-hydroxymethyl dihydropterin + ATP → 6-hydroxymethyl-dihydropterin pyrophosphate + AMP + proton | cytoplasm | 2.7.6.3 | 866771.4.peg.597 | -
Dihydroneopterin triphosphate pyrophosphatase | 7,8-dihydroneopterin 3-triphosphate(4-) + Water → Dihydroneopterin monophosphate + proton + Diphosphate | cytoplasm | 3.6.1.- | - | -
Dihydroneopterin monophosphate dephosphorylase | Dihydroneopterin monophosphate + Water → Dihydroneopterin + hydrogenphosphate | cytoplasm | 3.6.1.- | - | -
5-Formethyltetrahydrofolate Cyclo-Ligase | 5-formyltetrahydrofolate(2-) + ATP → ADP + 5,10-Methenyltetrahydrofolate + hydrogenphosphate | cytoplasm | 6.3.3.2 | g.3459.peg.98 | -
GTP 7, 8-8, 9-Dihydrolase | GTP + Water → Formamidopyrimidine nucleoside triphosphate | cytoplasm | 3.5.4.16 | g.3459.peg.66 | -
Formamidopyrimidine Nucleoside Triphosphate 7, 8-8, 9-Dihydrolase | Formamidopyrimidine nucleoside triphosphate + Water → 2,5-Diaminopyrimidine nucleoside triphosphate + Formate + proton | cytoplasm | 3.5.4.16 | g.3459.peg.66 | -
GTP 7, 8-8, 9-Dihydrolase | 2,5-Diaminopyrimidine nucleoside triphosphate → 2,5-Diamino-6-(5-triphosphoryl-3,4-trihydroxy-2-oxopentyl)- amino-4-oxopyrimidine | cytoplasm | 3.5.4.16 | g.3459.peg.66 | -
2-Amino-4-Hydroxy-6- (Erythro-1, 2, 3-Trihydroxypropyl) Dihydropteridine Triphosphate 7, 8-8, 9-Dihydrolase | 7,8-dihydroneopterin 3-triphosphate(4-) + Water → 2,5-Diamino-6-(5-triphosphoryl-3,4-trihydroxy-2-oxopentyl)- amino-4-oxopyrimidine | cytoplasm | 3.5.4.16 | g.3459.peg.66 | -

Genes: 866771.4.100.peg, 866771.4.101_22.peg, 866771.4.1891_21.peg, g.3459.peg.1152, g.3459.peg.59, 866771.4.1833_12.peg, 866771.4.211_11_19.peg, 866771.4.616_7.peg, 866771.4.peg.616, g.3459.peg.904, 866771.4.peg.1247, 866771.4.1247.peg, g.3459.peg.1880, 866771.4.peg.211, g.3459.peg.1675, g.3459.peg.98, g.3459.peg.474, g.3459.peg.1228, g.3459.peg.1277, 866771.4.597.peg, 866771.4.peg.597, g.3459.peg.919, g.3459.peg.66